D-alanine biosynthesis in Tenacibaculum holothuriorum

Class: Amino-acid biosynthesis. Proteins placed by automatic annotation (unreviewed entries).

Sub-pathway: D-alanine from L-alanine
Step 1 of 1: alanine racemase (EC 5.1.1.1). Genes: WH52_13065 (A0A1Y2PBM0)
  L-alanine = D-alanine [RHEA:20249]
